# Lipoic acid metabolism - Sphingobacterium cellulitidis
KEGG pathway scel00785
Organism: Sphingobacterium cellulitidis (Prokaryotes > Bacteria > Bacteroidota > Sphingobacterium)
The steps and any description are KEGG's general ones. This genome's genes are matched to them by orthology.
Only part of this genome's gene assignments is listed here.
Class: Metabolism > Metabolism of cofactors and vitamins

## Glycine cleavage system (module M00621, partly present)
(1) Glycine + Lipoylprotein => [Protein]-S8-aminomethyldihydrolipoyllysine + CO2. Reaction R03425.
(2) [Protein]-S8-aminomethyldihydrolipoyllysine + Tetrahydrofolate <=> Dihydrolipoylprotein + 5,10-Methylenetetrahydrofolate + Ammonia (R04125, EC 2.1.2.10). Catalysed by glycine cleavage system T protein (aminomethyltransferase): gcvT (ACF3OC_00135).
(3) Dihydrolipoylprotein <=> Lipoylprotein. Dihydrolipoylprotein + NAD+ <=> Lipoylprotein + NADH + H+ (R03815, EC 1.8.1.4). Catalysed by dihydrolipoyl dehydrogenase: lpdA (ACF3OC_02480), lpdA (ACF3OC_02495).
(4) From the substrate of step 2: Glycine + Tetrahydrofolate => Ammonia + 5,10-Methylenetetrahydrofolate. Glycine + Tetrahydrofolate + NAD+ <=> 5,10-Methylenetetrahydrofolate + Ammonia + CO2 + NADH + H+ (R01221, EC 1.4.1.27). Catalysed by dihydrolipoyl dehydrogenase: lpdA; glycine cleavage system T protein (aminomethyltransferase): gcvT.

## Further reactions
  Enzyme N6-(dihydrolipoyl)lysine <=> Enzyme N6-(lipoyl)lysine. Enzyme N6-(dihydrolipoyl)lysine + NAD+ <=> Enzyme N6-(lipoyl)lysine + NADH + H+ (R07618, EC 1.8.1.4). Catalysed by dihydrolipoyl dehydrogenase: lpdA.
